A KEGG organism pathway
Organism: Burkholderia oklahomensis EO147 (Prokaryotes > Bacteria > Betaproteobacteria > Burkholderia)
The steps and any description are KEGG's general ones. This genome's genes are matched to them by orthology.

Reactions
Geranylgeranyl diphosphate => Prephytoene diphosphate. 2 Geranylgeranyl diphosphate <=> Diphosphate + Prephytoene diphosphate (R02065, EC 2.5.1.32). Catalysed by 15-cis-phytoene synthase: hpnD (DM82_1640).
Prephytoene diphosphate => 15-cis-Phytoene. Prephytoene diphosphate <=> Diphosphate + 15-cis-Phytoene (R04218, EC 2.5.1.32). Catalysed by 15-cis-phytoene synthase: hpnD.
Prephytoene diphosphate => 15-cis-Phytoene. Prephytoene diphosphate <=> all-trans-Phytoene + Diphosphate (R07270, EC 2.5.1.32). Catalysed by 15-cis-phytoene synthase: hpnD.

The pathway described above: Carotenoid biosynthesis - Burkholderia oklahomensis EO147
KEGG pathway bok00906
Class: Metabolism > Metabolism of terpenoids and polyketides
